Succinyl-CoA degradation in Paracoccidioides lutzii

Class: Ketone metabolism. Proteins placed by automatic annotation (unreviewed entries).

Sub-pathway: acetoacetyl-CoA from succinyl-CoA
Step 1 of 1: 3-oxoacid CoA-transferase (EC 2.8.3.5). Genes: PAAG_05093 (C1H2V0)
  a 3-oxo acid + succinyl-CoA = a 3-oxoacyl-CoA + succinate [RHEA:24564]
